EMBL GEMs Actinoalloteichus hoggarensis DSM 45943: Membrane bioenergetics
Organism: Actinoalloteichus hoggarensis DSM 45943
3 reactions and 2 genes.
The model file names no subsystems; reactions are grouped by the subsystem or pathway that their identifiers have in BiGG, VMH, KEGG or MetaCyc, so a group may be only a fragment of its pathway.

1. FMN reductase  NADPH dependent
   FMN + H+ + NADPH => NADP+ + Flavin mononucleotide reduced  (cytosol)

2. Menauinol oxidase  72 protons
   4 H+ [cytosol] + 0.5 O2 [cytosol] + Menaquinol 7 [cytosol] => H2O [cytosol] + 4 H+ [extracellular space] + Menaquinone 7 [cytosol]

3. NADH dehydrogenase  Menaquinone 7  no proton
   H+ + NADH + Menaquinone 7 => NAD+ + Menaquinol 7  (cytosol)
   Genes: WP_093940095.1 or WP_093940995.1